D-glycero-D-manno-heptose 7-phosphate biosynthesis in Fusobacterium ulcerans 12-1B

Class: Carbohydrate biosynthesis. Proteins placed by automatic annotation (unreviewed entries).

Sub-pathway: D-glycero-alpha-D-manno-heptose 7-phosphate and D-glycero-beta-D-manno-heptose 7-phosphate from sedoheptulose 7-phosphate
Step 1 of 1: D-sedoheptulose-7-phosphate isomerase (EC 5.3.1.28). Genes: gmhA (HMPREF0402_00558, H1PQ65)
  2 D-sedoheptulose 7-phosphate = D-glycero-alpha-D-manno-heptose 7-phosphate + D-glycero-beta-D-manno-heptose 7-phosphate [RHEA:27489]
